D-ribose degradation in Fictibacillus phosphorivorans

Class: Carbohydrate metabolism. Proteins placed by automatic annotation (unreviewed entries).

Sub-pathway: D-ribose 5-phosphate from beta-D-ribopyranose
Step 1 of 2: D-ribose pyranase (EC 5.4.99.62). Genes: rbsD (ABE65_020160, A0A160IR52), rbsD (AWM68_12350, A0A165MY68)
  beta-D-ribopyranose = beta-D-ribofuranose [RHEA:25432]
Step 2 of 2: ribokinase (EC 2.7.1.15). Genes: rbsK (ABE65_020155, A0A160IRQ8), rbsK (AWM68_12355, A0A168CR37)
  D-ribose + ATP = D-ribose 5-phosphate + ADP + H(+) [RHEA:13697]
